# Primary immunodeficiency - Sarcophilus harrisii (Tasmanian devil)
KEGG pathway shr05340
Organism: Sarcophilus harrisii (Tasmanian devil) (Eukaryotes > Animals > Mammals > other Metatheria)
Derived from the reference map by orthology, which does not show that the pathway is active here.
Class: Human Diseases > Immune disease

Primary immunodeficiencies (PIs) are a heterogeneous group of disorders, which affect cellular and humoral immunity or non-specific host defense mechanisms mediated by complement proteins, and cells such as phagocytes and natural killer (NK) cells. These disorders of the immune system cause increased susceptibility to infection, autoimmune disease, and malignancy. Most of PIs are due to genetic defects that affect cell maturation or function at different levels during hematopoiesis. Disruption of the cellular immunity is observed in patients with defects in T cells or both T and B cells. These cellular immunodeficiencies comprise 20% of all PIs. Disorders of humoral immunity affect B-cell differentiation and antibody production. They account for 70% of all PIs.

## Genes
- ADA (100914255): adenosine deaminase [K01488; EC 3.5.4.4]
- IL7R (100915478): interleukin-7 receptor subunit alpha isoform X1 [K05072]
- IL2RG (100929781): cytokine receptor common subunit gamma isoform X2 [K05070]
- JAK3 (100920108): tyrosine-protein kinase JAK3 [K11218; EC 2.7.10.2]
- DCLRE1C (100934017): protein artemis isoform X1 [K10887; EC 3.1.-.-]
- RAG1 (100922588): V(D)J recombination-activating protein 1 [K10628; EC 2.3.2.27]
- RAG2 (100922847): V(D)J recombination-activating protein 2 [K10988]
- 100925080: T-cell surface glycoprotein CD3 delta chain [K06450]
- CD3E (100919058): T-cell surface glycoprotein CD3 epsilon chain [K06451]
- PTPRC (100914830): receptor-type tyrosine-protein phosphatase C isoform X7 [K06478; EC 3.1.3.48]
- CD4 (100923185): T-cell surface glycoprotein CD4 precursor [K06454]
- CD8A (100916690): T-cell surface glycoprotein CD8 alpha chain [K06458]
- CD8B (100916427): T-cell surface glycoprotein CD8 beta chain [K06459]
- AIRE (100928566): autoimmune regulator [K10603]
- TAP1 (116423203): antigen peptide transporter 1 [K05653; EC 7.4.2.14]
- TAP2 (100926063): antigen peptide transporter 2 isoform X1 [K05654; EC 7.4.2.14]
- LCK (100922118): tyrosine-protein kinase Lck [K05856; EC 2.7.10.2]
- 100916187: tyrosine-protein kinase ZAP-70 [K07360; EC 2.7.10.2]
- RFX5 (100931506): DNA-binding protein RFX5 isoform X1 [K08061]
- RFXAP (100920977): regulatory factor X-associated protein [K08063]
- RFXANK (100916785): DNA-binding protein RFXANK isoform X1 [K08062]
- CIITA (100919223): MHC class II transactivator isoform X1 [K08060; EC 2.7.11.1]
- ORAI1 (111719559): calcium release-activated calcium channel protein 1 [K16056]
- 100918091: uncharacterized protein LOC100918091 [K06856]
- 100925503: Ig heavy chain Mem5 isoform X1 [K06856]
- 100935579: Ig heavy chain V region 914 [K06856]
- CD79A (100921338): LOW QUALITY PROTEIN: B-cell antigen receptor complex-associated protein alpha chain [K06506]
- BLNK (100935336): B-cell linker protein isoform X1 [K07371]
- BTK (100929183): tyrosine-protein kinase BTK [K07370; EC 2.7.10.2]
- IKBKG (100926701): NF-kappa-B essential modulator isoform X3 [K07210]
- CD40 (100935349): tumor necrosis factor receptor superfamily member 5 [K03160]
- CD40LG (100918070): CD40 ligand [K03161]
- UNG (100932681): uracil-DNA glycosylase [K03648; EC 3.2.2.27]
- AICDA (100931157): single-stranded DNA cytosine deaminase [K10989; EC 3.5.4.38]
- ICOS (105750039): inducible T-cell costimulator [K06713]
- TNFRSF13C (111721210): LOW QUALITY PROTEIN: tumor necrosis factor receptor superfamily member 13C [K05151]
- CD19 (100919485): B-lymphocyte antigen CD19 isoform X1 [K06465]
- TNFRSF13B (105749505): tumor necrosis factor receptor superfamily member 13B [K05150]
